# ABC transporters - Metarhizium brunneum
KEGG pathway mbrn02010
Organism: Metarhizium brunneum (Eukaryotes > Fungi > Ascomycetes > Sordariomycetes)
Genes are placed on KEGG's reference pathway by orthology. The organism may not use every step.
Class: Environmental Information Processing > Membrane transport

[Genes]
  Abca4_1 (26239882): ATP-binding cassette, subfamily A (ABC1), member 3 [K05643]
  ABCA3 (26242119): ATP-binding cassette, subfamily A (ABC1), member 3 [K05643]
  mdr2 (26244738): ATP-binding cassette, subfamily B (MDR/TAP), member 10 [K05657]
  mdr1_0 (26238570): ATP-binding cassette, subfamily B (MDR/TAP), member 1 [K05658; EC 7.6.2.2]
  BEA3 (26238689): ATP-binding cassette, subfamily B (MDR/TAP), member 1 [K05658; EC 7.6.2.2]
  ABC1_0 (26239118): ATP-binding cassette, subfamily B (MDR/TAP), member 1 [K05658; EC 7.6.2.2]
  STE6 (26241213): ATP-binding cassette, subfamily B (MDR/TAP), member 1 [K05658; EC 7.6.2.2]
  abcE (26243622): ATP-binding cassette, subfamily B (MDR/TAP), member 1 [K05658; EC 7.6.2.2]
  mdr1_1 (26244520): ATP-binding cassette, subfamily B (MDR/TAP), member 1 [K05658; EC 7.6.2.2]
  ABC1_1 (26245391): ATP-binding cassette, subfamily B (MDR/TAP), member 1 [K05658; EC 7.6.2.2]
  mdr1_2 (26247524): ATP-binding cassette, subfamily B (MDR/TAP), member 1 [K05658; EC 7.6.2.2]
  ATM1 (26242173): ATP-binding cassette, subfamily B (MDR/TAP), member 7 [K05662]
  YCF1 (26242335): ATP-binding cassette, subfamily C (CFTR/MRP), member 1 [K05665; EC 7.6.2.3]
  abc2 (26246172): ATP-binding cassette, subfamily C (CFTR/MRP), member 1 [K05665; EC 7.6.2.3]
  AB5G (26242776): ATP-binding cassette, subfamily G (WHITE), member 2 [K05681]
  ABCG15 (26246156): ATP-binding cassette, subfamily G (WHITE), member 2 [K05681]
  atrI_1 (26239471): ATP-binding cassette, subfamily G (WHITE), member 2, PDR [K08711]
  atrF_0 (26239954): ATP-binding cassette, subfamily G (WHITE), member 2, PDR [K08711]
  ZRA1_0 (26239971): ATP-binding cassette, subfamily G (WHITE), member 2, PDR [K08711]
  atrF_2 (26243078): ATP-binding cassette, subfamily G (WHITE), member 2, PDR [K08711]
  ZRA1_1 (26243463): ATP-binding cassette, subfamily G (WHITE), member 2, PDR [K08711]
  atrI_0 (26245110): ATP-binding cassette, subfamily G (WHITE), member 2, PDR [K08711]
  abcC_1 (26245773): ATP-binding cassette, subfamily G (WHITE), member 2, PDR [K08711]
  atrF_1 (26246438): ATP-binding cassette, subfamily G (WHITE), member 2, PDR [K08711]
